Carbohydrate-active enzymes of one genome, by CAZy family (locus or protein name [GenBank protein]).
Glycoside Hydrolases (GH) in 66 proteins; GlycosylTransferases (GT) in 35 proteins; Polysaccharide Lyases (PL) in 4 proteins; Carbohydrate Esterases (CE) in 4 proteins; Carbohydrate-Binding Modules (CBM) in 8 proteins

GH2
  MQE36_10270 [UNY97476.1]
  MQE36_09385 [UNY97310.1]
  MQE36_12365 [UNY97876.1]
  MQE36_12815 [UNY97964.1]
  MQE36_05545 [UNY99809.1]
GH3
  MQE36_02335 [UNY99197.1]
  MQE36_15135 [UNY98407.1]
GH13
  MQE36_07265 [UNZ00135.1]
  MQE36_07220 [UNZ00126.1]
  MQE36_07270 [UNZ00136.1]
GH15
  MQE36_11145 [UNY97641.1]
GH16
  MQE36_13475 [UNY98091.1]
GH18
  MQE36_02390 [UNY99207.1]
GH20
  MQE36_10220 [UNY97466.1]
  MQE36_04005 [UNY99512.1]
  MQE36_02345 [UNY99198.1]
  MQE36_09380 [UNY97309.1]
  MQE36_09020 [UNY97238.1]
  MQE36_00140 [UNY98780.1]
  MQE36_11660 [UNY97740.1]
  MQE36_06955 [UNZ00075.1]
  MQE36_08545 [UNZ00374.1]
GH23
  MQE36_11255 [UNY97662.1]
  MQE36_05120 [UNY99727.1]
GH27
  MQE36_04195 [UNY99550.1]
GH29
  MQE36_10285 [UNY97479.1]
  MQE36_10140 [UNY97450.1]
  MQE36_10130 [UNY97448.1]
  MQE36_02325 [UNY99195.1]
  MQE36_10185 [UNY97459.1]
GH31
  MQE36_10025 [UNY97431.1]
GH31+CBM32
  MQE36_02275 [UNY99185.1]
GH33
  MQE36_11650 [UNY97738.1]
GH35
  MQE36_08995 [UNY97233.1]
GH63
  MQE36_05535 [UNY99807.1]
GH65
  MQE36_07255 [UNZ00133.1]
GH73+CBM50
  MQE36_07735 [UNZ00223.1]
GH88
  MQE36_10250 [UNY97472.1]
GH89
  MQE36_15920 [UNY98554.1]
GH92
  MQE36_04495 [UNY99607.1]
  MQE36_12140 [UNY97834.1]
  MQE36_12130 [UNY97832.1]
  MQE36_02380 [UNY99205.1]
  MQE36_12150 [UNY97836.1]
  MQE36_03680 [UNY99449.1]
  MQE36_02410 [UNY99211.1]
  MQE36_02340 [UNZ00442.1]
GH95
  MQE36_03470 [UNY99407.1]
  MQE36_10180 [UNY97458.1]
  MQE36_00085 [UNY98770.1]
GH97
  MQE36_07260 [UNZ00134.1]
GH109
  MQE36_09285 [UNY97290.1]
GH110
  MQE36_01165 [UNY98974.1]
  MQE36_09000 [UNY97234.1]
GH117
  MQE36_10200 [UNY97462.1]
  MQE36_10295 [UNY97481.1]
GH130
  MQE36_02400 [UNY99209.1]
  MQE36_16925 [UNZ00513.1]
GH154
  MQE36_10365 [UNY97495.1]
GH158
  MQE36_08905 [UNY97215.1]
GH163
  MQE36_02330 [UNY99196.1]
GH171
  MQE36_09140 [UNY97262.1]
GH177
  MQE36_16815 [UNY98726.1]
GT2
  MQE36_11575 [UNY97723.1]
  MQE36_10790 [UNY97570.1]
  MQE36_13930 [UNY98178.1]
  MQE36_12410 [UNY97885.1]
  MQE36_10870 [UNY97586.1]
  MQE36_12430 [UNY97889.1]
  MQE36_11215 [UNY97655.1]
  MQE36_14180 [UNY98226.1]
  MQE36_08515 [UNZ00368.1]
  MQE36_07095 [UNZ00101.1]
GT2+GH26
  MQE36_08900 [UNY97214.1]
GT4
  MQE36_12425 [UNY97888.1]
  MQE36_15050 [UNY98390.1]
  MQE36_15075 [UNY98395.1]
  MQE36_15080 [UNY98396.1]
  MQE36_15130 (BshA) [UNY98406.1]
  MQE36_12420 [UNY97887.1]
  MQE36_15090 [UNY98398.1]
GT5
  MQE36_10010 [UNY97428.1]
  MQE36_06475 (fragment) [UNY99988.1]
GT19
  MQE36_07440 (LpxB) [UNZ00168.1]
GT20
  MQE36_11140 [UNY97640.1]
GT28
  MQE36_01790 (MurG) [UNY99091.1]
GT30
  MQE36_03040 [UNY99324.1]
GT51
  MQE36_03120 [UNY99338.1]
  MQE36_04745 [UNY99657.1]
  MQE36_05630 (MtgA) [UNY99826.1]
  MQE36_06840 (PbpC) [UNZ00057.1]
GT119
  MQE36_07470 (RodA) [UNZ00173.1]
  MQE36_01795 [UNY99092.1]
GT129
  MQE36_12415 [UNY97886.1]
GTnc
  MQE36_01305 [UNY99001.1]
  MQE36_14070 [UNY98204.1]
  MQE36_11940 [UNY97795.1]
  MQE36_07150 [UNZ00112.1]
PL1
  MQE36_15030 [UNY98386.1]
PL8
  MQE36_13435 [UNY98084.1]
PL12
  MQE36_10335 [UNY97489.1]
PL38
  MQE36_12405 [UNY97884.1]
CE11
  MQE36_13760 [UNY98147.1]
CE14
  MQE36_12100 (Bshb1) [UNY97827.1]
CE20
  MQE36_11670 [UNY97742.1]
  MQE36_10165 [UNY97455.1]
CBM32
  MQE36_10320 [UNY97486.1]
CBM32+GH29
  MQE36_10145 [UNY97451.1]
CBM48+GH13
  MQE36_10020 (GlgB) [UNY97430.1]
CBM50
  MQE36_03870 (LysM) [UNY99486.1]
CBM50+CBM50+CBM50+CBM50
  MQE36_00525 [UNY98854.1]
CBM51
  MQE36_06175 [UNY99931.1]

The entry described above is Zhouia spongiae HN-Y44.